# Styrene degradation - Halorubrum ezzemoulense
KEGG pathway hezz00643
Organism: Halorubrum ezzemoulense (Prokaryotes > Archaea > Methanobacteriota > Halorubrum)
The steps and any description are KEGG's general ones. This genome's genes are matched to them by orthology.
Class: Metabolism > Xenobiotics biodegradation and metabolism

Reactions
* Acrylamide => Acrylic acid. Acrylic acid + Ammonia <=> Acrylamide + H2O (R05551, EC 3.5.1.4). Catalysed by amidase: EO776_11900.
* 3-Vinylcatechol => 2-Hydroxy-6-oxoocta-2,4,7-trienoate. 3-Vinylcatechol + Oxygen <=> 2-Hydroxy-6-oxoocta-2,4,7-trienoate (R05404, EC 1.13.11.2). Catalysed by catechol 2,3-dioxygenase: EO776_03230.
* 2-Phenylacetamide => Phenylacetic acid. 2-Phenylacetamide + H2O <=> Phenylacetic acid + Ammonia (R02540, EC 3.5.1.4). Catalysed by amidase: EO776_11900.
